Riboflavin metabolism in Kordia zhangzhouensis MCCC 1A00726
Subsystem of EMBL GEMs Kordia zhangzhouensis MCCC 1A00726, a genome-scale metabolic model of Kordia zhangzhouensis MCCC 1A00726. It holds 3 reactions and 3 genes.
The model file names no subsystems; reactions are grouped by the subsystem or pathway that their identifiers have in BiGG, VMH, KEGG or MetaCyc, so a group may be only a fragment of its pathway.

1. ACP1 FMN (ACP1_FMN), EC 3.1.3.2
   FMN + H2O => Phosphate + Riboflavin  (cytosol)
   Genes: WP_046743172.1

2. GTP cyclohydrolase II (GTPCII)
   GTP + 3 H2O => Formate + 2 H+ + Diphosphate + 2 5 Diamino 6 hydroxy 4 5 phosphoribosylamino pyrimidine  (cytosol)
   Genes: WP_046744491.1

3. Diaminohydroxyphosphoribosylaminopyrimidine deaminase (DHPPDA)
   H+ + H2O + 2 5 Diamino 6 hydroxy 4 5 phosphoribosylamino pyrimidine => 5-Amino-6-(5'-phosphoribosylamino)uracil + Ammonium  (cytosol)
   Genes: WP_052752899.1

Genes: WP_046743172.1, WP_052752899.1, WP_046744491.1